A/V-type ATP synthase in Halopiger xanaduensis SH-6

Genome GCF_000217715.1 (Euryarchaeota); 8 of 8 orthologous groups present.

- NtpA, Archaeal/vacuolar-type H+-ATPase catalytic subunit A/Vma1 (COG1155; EC 7.1.2.2): HALXA_RS05665 (WP_013879353.1, 587 aa)
  ATP + H2O + 4 H(+)(in) = ADP + phosphate + 5 H(+)(out)
- NtpB, Archaeal/vacuolar-type H+-ATPase subunit B/Vma2 (COG1156; EC 7.1.2.2): HALXA_RS05670 (WP_013879354.1, 469 aa)
  ATP + H2O + 4 H(+)(in) = ADP + phosphate + 5 H(+)(out)
- NtpI, Archaeal/vacuolar-type H+-ATPase subunit I/STV1 (COG1269; EC 7.1.2.2): HALXA_RS05640 (WP_049895201.1, 740 aa)
  ATP + H2O + 4 H(+)(in) = ADP + phosphate + 5 H(+)(out)
- NtpE, Archaeal/vacuolar-type H+-ATPase subunit E/Vma4 (COG1390; EC 7.1.2.2): HALXA_RS05650 (WP_013879350.1, 195 aa)
  ATP + H2O + 4 H(+)(in) = ADP + phosphate + 5 H(+)(out)
- NtpD, Archaeal/vacuolar-type H+-ATPase subunit D/Vma8 (COG1394; EC 7.1.2.2): HALXA_RS05685 (WP_013879357.1, 249 aa)
  ATP + H2O + 4 H(+)(in) = ADP + phosphate + 5 H(+)(out)
- NtpF, Archaeal/vacuolar-type H+-ATPase subunit F/Vma7 (COG1436; EC 7.1.2.2): HALXA_RS05660 (WP_013879352.1, 110 aa)
  ATP + H2O + 4 H(+)(in) = ADP + phosphate + 5 H(+)(out)
- NtpC, Archaeal/vacuolar-type H+-ATPase subunit C/Vma6 (COG1527; EC 7.1.2.2): HALXA_RS05655 (WP_013879351.1, 349 aa)
  ATP + H2O + 4 H(+)(in) = ADP + phosphate + 5 H(+)(out)
- NtpH, Archaeal/vacuolar-type H+-ATPase subunit H (COG2811; EC 7.1.2.2): HALXA_RS05635 (WP_013879347.1, 110 aa)
  ATP + H2O + 4 H(+)(in) = ADP + phosphate + 5 H(+)(out)
